External stimuli response > temperature > cold response > ICE-CBF cold acclimation transcriptional cascade
Setaria italica, MapMan bin assignment (PLAZA 5.0)

Identifier: 26.4.3.4
Parent bin: External stimuli response > temperature > cold response
Child terms with annotated genes: External stimuli response > temperature > cold response > ICE-CBF cold acclimation transcriptional cascade > transcription factor (ICE1/2) (2)

External stimuli response > temperature > cold response > ICE-CBF cold acclimation transcriptional cascade > transcription factor (ICE1/2) (2):
- Seita.5G438300
- Seita.8G135600
